A KEGG organism pathway
Organism: Shigella sonnei Ss046 (Prokaryotes > Bacteria > Enterobacteria > Shigella)
The steps and any description are KEGG's general ones. This genome's genes are matched to them by orthology.

[Reactions]
- 2-Hydroxy-2,4-pentadienoate => 4-Hydroxy-2-oxopentanoate. 2-Hydroxy-2,4-pentadienoate + H2O <=> 4-Hydroxy-2-oxopentanoate (R02601, EC 4.2.1.80). Catalysed by 2-keto-4-pentenoate hydratase: mhpD (SSON_0329).
- 4-Hydroxy-2-oxopentanoate => Pyruvate + Acetaldehyde. Acetaldehyde + Pyruvate <=> 4-Hydroxy-2-oxopentanoate (R00750, EC 4.1.3.39). Catalysed by 4-hydroxy 2-oxovalerate aldolase: mhpE (SSON_0331).
- Acetaldehyde => Acetyl-CoA. Acetaldehyde + CoA + NAD+ <=> Acetyl-CoA + NADH + H+ (R00228, EC 1.2.1.10). Catalysed by acetaldehyde dehydrogenase: mhpF (SSON_0330).
- 2-Hydroxymuconate <=> gamma-Oxalocrotonate (R03966, EC 5.3.2.6). Catalysed by 4-oxalocrotonate tautomerase: ydcE (SSON_1664).

Name of this pathway: Dioxin degradation - Shigella sonnei Ss046
KEGG pathway ssn00621
Class: Metabolism > Xenobiotics biodegradation and metabolism
